Fatty acid activation in Pseudoalteromonas denitrificans DSM 6059
Subsystem of EMBL GEMs Pseudoalteromonas denitrificans DSM 6059, a genome-scale metabolic model of Pseudoalteromonas denitrificans DSM 6059. It holds 3 reactions and 2 genes.
The model file names no subsystems; reactions are grouped by the subsystem or pathway that their identifiers have in BiGG, VMH, KEGG or MetaCyc, so a group may be only a fragment of its pathway.

1. Fatty acid  CoA ligase  hexadecanoate, EC 6.2.1.3
   ATP + CoA + Hexadecanoate (n-C16:0) -> AMP + Palmitoyl-CoA (n-C16:0CoA) + Diphosphate  (cytosol)
   Genes: WP_091982235.1 or WP_091987663.1

2. Fatty acid  CoA ligase  hexadecenoate
   ATP + CoA + Hexadecenoate (n-C16:1) -> AMP + Hexadecenoyl-CoA (n-C16:1CoA) + Diphosphate  (cytosol)
   Genes: WP_091982235.1

3. Fatty acid  CoA ligase  octadecenoate
   ATP + CoA + Octadecenoate (n-C18:1) -> AMP + Octadecenoyl-CoA (n-C18:1CoA) + Diphosphate  (cytosol)
   Genes: WP_091982235.1

Genes: WP_091982235.1, WP_091987663.1